Organism: Arthrobacter agilis. Proteins placed by automatic annotation (unreviewed entries).

Sub-pathway: glycine from L-threonine
Step 2 of 2: glycine C-acetyltransferase (EC 2.3.1.29). Genes: kbl (CVO76_03790, A0A2L0UCD8)
  glycine + acetyl-CoA = (2S)-2-amino-3-oxobutanoate + CoA [RHEA:20736]

Pathway: L-threonine degradation via oxydo-reductase pathway (amino-acid degradation) in Arthrobacter agilis.
